Pathway: ATP-dependent chromatin remodeling - Drosophila yakuba
KEGG pathway dya03082
Organism: Drosophila yakuba (Eukaryotes > Animals > Insects > Diptera)
Derived from the reference map by orthology, which does not show that the pathway is active here.
Class: Genetic Information Processing > Chromosome

[Genes]
* Dyak_GE10775: uncharacterized protein [K11757]
* Dyak_GE10967: uncharacterized protein [K11655]
* Dyak_GE11247: uncharacterized protein, isoform B [K13196]
* Dyak_GE11256: uncharacterized protein, isoform D [K08874]
* Dyak_GE11367: uncharacterized protein [K11666]
* Dyak_GE11442: uncharacterized protein [K11726; EC 3.6.1.1]
* Dyak_GE12131: uncharacterized protein [K11324]
* Dyak_GE12149: uncharacterized protein [K05692]
* Dyak_dom (Dyak_GE12191): domino, isoform A [K11661; EC 5.6.2.-]
* Dyak_GE12366: uncharacterized protein [K11322]
* Dyak_GE12485: uncharacterized protein, isoform A [K11654; EC 5.6.2.-]
* Dyak_GE12846: uncharacterized protein [K11669]
* Dyak_GE12907: uncharacterized protein [K11657]
* Dyak_GE13512: uncharacterized protein, isoform C [K26167]
* Dyak_GE14195: uncharacterized protein [K11652]
* Dyak_GE14485: uncharacterized protein, isoform D [K09201]
* Dyak_GE14574: uncharacterized protein [K11251]
* Dyak_GE14578: uncharacterized protein [K11251]
* Dyak_GE14624: uncharacterized protein [K11723]
* Dyak_GE15127: uncharacterized protein [K11251]
* Dyak_GE15142: uncharacterized protein [K11251]
* Dyak_GE15505: uncharacterized protein [K11319]
* Dyak_GE15564: uncharacterized protein [K11673]
* Dyak_GE15824: uncharacterized protein [K11651]
* Dyak_GE15911: uncharacterized protein [K26454]
* Dyak_GE16026: uncharacterized protein [K11662]
* Dyak_Bap60 (Dyak_GE16174): Bap60 [K11650]
* Dyak_GE16722: uncharacterized protein [K05610; EC 3.4.19.12]
* Dyak_GE16727: uncharacterized protein [K11656]
* Dyak_EG:EG0007.7 (Dyak_GE16871): EG:EG0007.7 [K11304; EC 2.3.1.48]
* Dyak_GE16931: uncharacterized protein [K11341]
* Dyak_GE17441: uncharacterized protein [K11667]
* Dyak_Act57B (Dyak_GE17558): Act57B, isoform A [K05692]
* Dyak_GE17793: uncharacterized protein [K25605]
* Dyak_GE18389: uncharacterized protein [K11341]
* Dyak_GE18498: uncharacterized protein [K11664]
* Dyak_GE18521: uncharacterized protein, isoform A [K23406]
* Dyak_GE18706: uncharacterized protein [K11663]
* Dyak_Chrac-14 (Dyak_GE18772): Chrac-14 [K02326; EC 2.7.7.7]
* Dyak_GE19061: uncharacterized protein [K11765]
* Dyak_GE19434: uncharacterized protein [K05692]
* Dyak_GE19593: uncharacterized protein [K11338; EC 5.6.2.3]
* Dyak_Chd3 (Dyak_GE19602): Chd3, isoform B [K11643; EC 5.6.2.-]
* Dyak_GE20544: uncharacterized protein [K11344]
* Dyak_GE21036: uncharacterized protein, isoform E [K11728]
* Dyak_GE21236: uncharacterized protein [K05610; EC 3.4.19.12]
* Dyak_GE21239: uncharacterized protein [K09201]
* Dyak_GE21404: uncharacterized protein [K11674]
* Dyak_Rpd3 (Dyak_GE21462): Rpd3 [K06067; EC 3.5.1.98]
* Dyak_GE21759: uncharacterized protein [K23194]
* Dyak_GE22457: uncharacterized protein, isoform A [K11643; EC 5.6.2.-]
* Dyak_GE22753: uncharacterized protein [K11343]
* Dyak_GE23076: uncharacterized protein [K11338; EC 5.6.2.3]
* Dyak_GE23128: uncharacterized protein [K11647; EC 5.6.2.-]
* Dyak_GE23696: uncharacterized protein [K11251]
* Dyak_GE23846: uncharacterized protein [K11321]
* Dyak_GE24151: uncharacterized protein [K11660]
* Dyak_GE24278: uncharacterized protein, isoform B [K10752]
* Dyak_GE24312: uncharacterized protein [K05692]
* Dyak_GE25128: uncharacterized protein [K11665; EC 5.6.2.-]
* Dyak_osa (Dyak_GE25253): osa, isoform D [K11653]
* Dyak_GE25470: uncharacterized protein [K11648]
* Dyak_GE25517: uncharacterized protein [K11672]
* Dyak_GE25917: uncharacterized protein [K11671]
* Dyak_MBD-like (Dyak_GE25961): methyl-CpG-binding-domain-like, isoform B [K11590]
* Dyak_GE26023: uncharacterized protein [K04499; EC 5.6.2.4]
* Dyak_GE26273: uncharacterized protein [K05692]
* Dyak_GE26342: uncharacterized protein, isoform A [K11649]
* Dyak_GE26393: uncharacterized protein [K11339]
* Dyak_GE28241: uncharacterized protein [K11251]
* Dyak_GE28345: uncharacterized protein [K05692]
* Dyak_GE28650: uncharacterized protein [K11251]
